Organism: Asparagus officinalis
Source: MapMan bin assignment (PLAZA 5.0)

Genes assigned to this bin (1):
- evm.TU.AsparagusV1_03.1944.V1.1

MapMan bin: Amino acid metabolism > biosynthesis > glutamate family > glutamate-derived amino acids > arginine > carbamoyl phosphate synthetase heterodimer > large subunit
Identifier: 4.1.1.1.2.1.1
Parent bin: Amino acid metabolism > biosynthesis > glutamate family > glutamate-derived amino acids > arginine > carbamoyl phosphate synthetase heterodimer
